Organism: Amborella trichopoda
Source: MapMan bin assignment (PLAZA 5.0)

Genes assigned to this bin (1):
- ATR1088G002

MapMan bin: Photosynthesis > photophosphorylation > chlororespiration > NADH dehydrogenase-like (NDH) complex > lumen subcomplex L > component PnsL3/PQL2
Identifier: 1.1.8.1.4.3
Parent bin: Photosynthesis > photophosphorylation > chlororespiration > NADH dehydrogenase-like (NDH) complex > lumen subcomplex L
